# DNA damage response > homologous recombination repair (HR) > BRCC DNA-damage response complex > component BRCC45

Organism: Oryza sativa ssp. indica
Source: MapMan bin assignment (PLAZA 5.0)

Genes assigned to this bin (1):
- OsR498G0613304200.01

Identifier: 14.3.2.3
Parent bin: DNA damage response > homologous recombination repair (HR) > BRCC DNA-damage response complex
